LDHAL6A: predicted functional interactions
Reactome functional interaction network. Organism: Homo sapiens.

- LDHAL6A has a predicted functional interaction (classifier score) with LDHA (0.89), LDHAL6B (0.91), LDHC (0.92), MDH2 (0.89).